DNA replication - Zunongwangia profunda
KEGG pathway zpr03030
Organism: Zunongwangia profunda (Prokaryotes > Bacteria > Bacteroidota > Zunongwangia)
Derived from the reference map by orthology, which does not show that the pathway is active here.
Class: Genetic Information Processing > Replication and repair

Genes
  ZPR_1839: exonuclease family protein [K02342; EC 2.7.7.7]
  ZPR_1504: exonuclease domain-containing protein [K02342; EC 2.7.7.7]
  ZPR_3579: DNA polymerase III subunit epsilon [K02342; EC 2.7.7.7]
  ZPR_3233: exonuclease family protein [K02342; EC 2.7.7.7]
  ZPR_1236: DNA polymerase III subunit epsilon [K02342; EC 2.7.7.7]
  ZPR_4431: DNA polymerase III subunit alpha-1 [K02337; EC 2.7.7.7]
  ZPR_0635: DNA polymerase III subunit alpha-2 [K02337; EC 2.7.7.7]
  ZPR_1914: DNA polymerase III subunit gamma/tau [K02343; EC 2.7.7.7]
  ZPR_0035: DNA polymerase III subunit delta' [K02341; EC 2.7.7.7]
  ZPR_3066: DNA polymerase III subunit delta [K02340; EC 2.7.7.7]
  ZPR_1831: DNA polymerase III subunit beta [K02338; EC 2.7.7.7]
  ZPR_0897: replicative DNA helicase [K02314; EC 5.6.2.3]
  ZPR_3825: DNA primase [K02316; EC 2.7.7.101]
  ZPR_4015: single-stranded DNA-binding protein [K03111]
  ZPR_4580: single-stranded DNA-binding protein [K03111]
  ZPR_4269: single-strand binding protein [K03111]
  ZPR_4270: single-strand binding protein [K03111]
  ZPR_2687: single-strand binding protein family [K03111]
  ZPR_0990: single-stranded DNA-binding protein [K03111]
  ZPR_4134: single-strand binding protein [K03111]
  ZPR_4417: single-stranded DNA-binding protein [K03111]
  ZPR_1759: single-strand binding protein [K03111]
  ZPR_0276: ribonuclease HI [K03469; EC 3.1.26.4]
  ZPR_0687: ribonuclease HII [K03470; EC 3.1.26.4]
  ZPR_0517: DNA polymerase I [K02335; EC 2.7.7.7]
  ZPR_3580: DNA ligase [K01972; EC 6.5.1.2]
